Pathway: Two-component system - Pectobacterium brasiliense
KEGG pathway pbra02020
Organism: Pectobacterium brasiliense (Prokaryotes > Bacteria > Enterobacteria > Pectobacterium)
Genes are placed on KEGG's reference pathway by orthology. The organism may not use every step.
Class: Environmental Information Processing > Signal transduction

Interactions and regulation (reference wiring, genes placed by orthology)
  Key: -> activation, -| inhibition, => induced expression, =| repressed expression, --- binding, -+- dissociation, ..> indirect effect, -/- lost interaction, ... state change.
  Orthophosphate is linked to phoR (relation type not given)
  phoR -> B5S52_16470 [phoB] (phosphorylation)
  B5S52_16470 [phoB] => B5S52_01575 [ALP]
  Nitrate/Nitrite is linked to B5S52_10385 [narX] and B5S52_09310 [narQ] (relation type not given)
  B5S52_10385 [narX] -> B5S52_10380 [narL] (phosphorylation)
  B5S52_10380 [narL] =| B5S52_02720 [frdA]; B5S52_02715 [frdB]; B5S52_02710 [frdC]; B5S52_02705 [frdD]
  B5S52_10380 [narL] => B5S52_10395 [narG]; B5S52_10400 [narH]; B5S52_10405 [narJ]; B5S52_10410 [narI]; B5S52_15075 [fdnG]; B5S52_15085 [fdnI]
  B5S52_09310 [narQ] -> B5S52_09315 [narP]; B5S52_10380 [narL] (phosphorylation)
  B5S52_09315 [narP] => B5S52_15075 [fdnG]; B5S52_15085 [fdnI]
  Magnesium cation is linked to B5S52_12355 [phoQ] (relation type not given)
  B5S52_12355 [phoQ] -> B5S52_12350 [phoP] (phosphorylation)
  B5S52_12350 [phoP] => B5S52_21780 [pagC]
  Polymyxin B is linked to B5S52_12355 [phoQ] (relation type not given)
  Potassium cation is linked to B5S52_01710 [envZ] (relation type not given)
  B5S52_01710 [envZ] -> B5S52_01705 [ompR] (phosphorylation)
  B5S52_01705 [ompR] => B5S52_12770 [ompF]
  D-Glucose 6-phosphate is linked to B5S52_14645 [uhpC] (relation type not given)
  L-Fucose is linked to B5S52_14640 [fusK] (relation type not given)
  B5S52_14640 [fusK] -> B5S52_14635 [fusR] (phosphorylation)
  B5S52_10300 [rstB] -> B5S52_10305 [rstA] (phosphorylation)
  B5S52_00755 [cpxA] -> B5S52_00760 [cpxR] (phosphorylation)
  B5S52_00760 [cpxR] => B5S52_06110 [degP]; B5S52_18995 [mzrA]
  B5S52_18995 [mzrA] -> B5S52_01710 [envZ]
  D-Glucose is linked to the complex of B5S52_15990 [rcsC] + B5S52_04955 [rcsF] (relation type not given)
  the complex of B5S52_15990 [rcsC] + B5S52_04955 [rcsF] -> B5S52_15980 [rcsD] (phosphorylation)
  B5S52_15980 [rcsD] -> B5S52_15985 [rcsB] (phosphorylation)
  B5S52_05690 [csrA] => B5S52_04715 [barA]
  B5S52_04715 [barA] -> B5S52_08195 [uvrY] (phosphorylation)
  Fe3+ is linked to B5S52_02315 [basS] (relation type not given)
  B5S52_02315 [basS] -> B5S52_02320 [basR] (phosphorylation)
  B5S52_02320 [basR] => B5S52_07005 [arnB]
  B5S52_06775 [baeS] -> B5S52_06770 [baeR] (phosphorylation)
  B5S52_06770 [baeR] => B5S52_06780 [mdtD]; B5S52_01560 [acrD]
  B5S52_06770 [baeR] =| B5S52_06800 [mdtA]; B5S52_06795 [mdtB]; B5S52_06790 [mdtC]
  L-Noradrenaline/L-Adrenaline -> B5S52_21990 [qseC]
  B5S52_21990 [qseC] -> B5S52_21985 [qseB] (phosphorylation)
  B5S52_21985 [qseB] => B5S52_08505 [fliC]; fliA; B5S52_08290 [motA]; B5S52_08280 [flhD]; B5S52_08285 [flhC]
  Potassium cation -> B5S52_15460 [kdpD]
  B5S52_15460 [kdpD] -> B5S52_15465 [kdpE] (phosphorylation)
  B5S52_15465 [kdpE] => B5S52_15445 [kdpA]; B5S52_15450 [kdpB]; B5S52_15455 [kdpC]; B5S52_15440 [kdpF]
  Ubiquinone/Menaquinone/2-Demethylmenaquinone -| B5S52_20265 [arcB]
  B5S52_20265 [arcB] -> B5S52_03120 [arcA] (phosphorylation)
  B5S52_16825 [glnD] -> B5S52_06375 [glnB]
  B5S52_06375 [glnB] -> B5S52_21860 [glnL]
  B5S52_21860 [glnL] -> B5S52_21865 [glnG] (phosphorylation)
  B5S52_21865 [glnG] => B5S52_21855 [glnA]
  Nitrogen is linked to B5S52_21860 [glnL] (relation type not given)
  L-Noradrenaline/L-Adrenaline is linked to B5S52_21990 [qseC] (relation type not given)
  B5S52_21990 [qseC] -> B5S52_06360 [glrK] (indirect effect)
  B5S52_06360 [glrK] -> the complex of B5S52_06370 [glrR] + B5S52_20405 [rpoN] (phosphorylation)
  the complex of B5S52_08300 [cheA] + B5S52_04670 [aer] group (B5S52_04670 [aer], B5S52_10245 [aer], B5S52_10250 [aer], B5S52_04425 [tsr], B5S52_04600 [tsr], B5S52_08310 [tsr], B5S52_11670 [tsr], B5S52_15775 [tsr], B5S52_19865 [tsr], B5S52_04445 [tar], B5S52_12950 [tar], B5S52_12955 [tar], B5S52_21495 [tar], B5S52_21565 [tar], B5S52_03080 [trg], B5S52_03425 [trg], B5S52_08270 [trg], B5S52_00035 [mcp], B5S52_00610 [mcp], B5S52_00615 [mcp], B5S52_00620 [mcp], B5S52_00625 [mcp], B5S52_01635 [mcp], B5S52_04380 [mcp], B5S52_04420 [mcp], B5S52_04475 [mcp], B5S52_08725 [mcp], B5S52_10545 [mcp], B5S52_11295 [mcp], B5S52_12700 [mcp], B5S52_13360 [mcp], B5S52_14575 [mcp], B5S52_15495 [mcp], B5S52_16500 [mcp], B5S52_19555 [mcp], B5S52_19565 [mcp], B5S52_21000 [mcp], B5S52_21005 [mcp]) + B5S52_08305 [cheW] -> B5S52_08325 [cheY]; B5S52_08320 [cheB]; B5S52_14295 [cheV] (phosphorylation)
  B5S52_08320 [cheB] -| B5S52_04670 [aer] group (demethylation)
  B5S52_08315 [cheR] -> B5S52_04670 [aer] group (methylation)
  Citrate is linked to B5S52_12940 [dpiB] (relation type not given)
  B5S52_12940 [dpiB] -> dpiA (phosphorylation)
  dpiA => B5S52_12925 [citC]; B5S52_12920 [citD]; B5S52_01660 [citE]/B5S52_12915 [citE]; B5S52_12910 [citF]; B5S52_12905 [citX]; B5S52_12900 [citG]
  Fumarate is linked to B5S52_00255 [dcuS] (relation type not given)
  B5S52_00255 [dcuS] -> B5S52_00260 [dcuR] (phosphorylation)
  B5S52_00260 [dcuR] => B5S52_14505 [dcuB]
  Pyruvate -> B5S52_01455 [btsS]
  B5S52_01455 [btsS] -> B5S52_05800 [btsR] (phosphorylation)
  B5S52_05800 [btsR] => B5S52_16075 [btsT]
  Pyruvate -> B5S52_12285 [pyrS]
  B5S52_12285 [pyrS] -> B5S52_12280 [pyrR] (phosphorylation)
  B5S52_12280 [pyrR] => B5S52_12275 [oxlT]
  B5S52_08355 [flgM] -| fliA

Genes
  phoR (B5S52_16465): two-component system sensor histidine kinase PhoR [K07636; EC 2.7.13.3]
  B5S52_16470: DNA-binding response regulator [K07657]
  B5S52_01575: alkaline phosphatase [K01077; EC 3.1.3.1]
  B5S52_16460: phosphate ABC transporter substrate-binding protein [K02040]
  B5S52_22105: phosphate ABC transporter substrate-binding protein PstS [K02040]
  B5S52_12355: sensor protein PhoQ [K07637; EC 2.7.13.3]
  B5S52_12350: two-component system response regulator PhoP [K07660]
  B5S52_21780: virulence protein [K07804]
  B5S52_01710: two-component sensor histidine kinase [K07638; EC 2.7.13.3]
  B5S52_01705: DNA-binding response regulator [K07659]
  B5S52_12770: porin [K09476]
  B5S52_00755: two-component sensor histidine kinase [K07640; EC 2.7.13.3]
  B5S52_00760: DNA-binding response regulator [K07662]
  B5S52_18995: modulator protein [K25864]
  B5S52_10300: two-component system sensor histidine kinase RstB [K07639; EC 2.7.13.3]
  B5S52_10305: DNA-binding response regulator [K07661]
  B5S52_06110: serine endoprotease [K04771; EC 3.4.21.107]
  B5S52_06775: two-component sensor histidine kinase [K07642; EC 2.7.13.3]
  B5S52_06770: two-component system response regulator BaeR [K07664]
  B5S52_06800: multidrug transporter subunit MdtA [K07799]
  B5S52_06795: multidrug transporter subunit MdtB [K07788]
  B5S52_06790: multidrug transporter subunit MdtC [K07789]
  B5S52_06780: multidrug transporter subunit MdtD [K18326]
  B5S52_01560: multidrug efflux RND transporter permease subunit [K18324]
  B5S52_02315: two-component sensor histidine kinase [K07643; EC 2.7.13.3]
  B5S52_02320: DNA-binding response regulator [K07771]
  B5S52_07005: UDP-4-amino-4-deoxy-L-arabinose--oxoglutarate aminotransferase [K07806; EC 2.6.1.87]
  B5S52_15205: heavy metal RND transporter [K07796]
  B5S52_15200: cation transporter [K07810]
  B5S52_15210: efflux transporter periplasmic adaptor subunit [K07798]
  B5S52_15215: CusA/CzcA family heavy metal efflux RND transporter [K07787]
  B5S52_20515: sulfoxide reductase [K07147; EC 1.8.-.-]
  B5S52_20520: sulfoxide reductase heme-binding subunit YedZ [K17247]
  B5S52_21990: two-component sensor histidine kinase [K07645; EC 2.7.13.3]
  B5S52_21985: DNA-binding response regulator [K07666]
  B5S52_08280: flagellar transcriptional activator FlhD [K02403]
  B5S52_08285: transcriptional activator FlhC [K02402]
  B5S52_08505: flagellin [K02406]
  fliA (B5S52_08550): RNA polymerase sigma factor FliA [K02405]
  B5S52_08290: flagellar motor stator protein MotA [K02556]
  B5S52_15460: two-component system sensor histidine kinase KdbD [K07646; EC 2.7.13.3]
  B5S52_15465: DNA-binding response regulator [K07667]
  B5S52_15445: potassium-transporting ATPase subunit KdpA [K01546]
  B5S52_15450: potassium-transporting ATPase subunit B [K01547; EC 7.2.2.6]
  B5S52_15455: potassium-transporting ATPase subunit C [K01548]
  B5S52_15440: potassium-transporting ATPase subunit F [K01545]
  B5S52_20265: hybrid sensor histidine kinase/response regulator [K07648; EC 2.7.13.3]
  B5S52_03120: DNA-binding response regulator [K07773]
  dnaA (B5S52_00005): chromosomal replication initiation protein DnaA [K02313]
  B5S52_07090: D-alanine--poly(phosphoribitol) ligase [K03367; EC 6.1.1.13]
  B5S52_07085: membrane-bound O-acyltransferase [K03739]
  B5S52_07095: hypothetical protein [K14188; EC 6.1.1.13]
  B5S52_07080: DltD [K03740]
  B5S52_03705: TonB-dependent siderophore receptor [K19611]
  B5S52_14290: TonB-dependent siderophore receptor [K19611]
  B5S52_12940: histidine kinase [K07700; EC 2.7.13.3]
  dpiA (B5S52_12945): response regulator [K07702]
  B5S52_12925: [citrate (pro-3S)-lyase] ligase [K01910; EC 6.2.1.22]
  B5S52_12920: citrate lyase acyl carrier protein [K01646]
  B5S52_01660: CoA ester lyase [K01644; EC 4.1.3.34]
  B5S52_12915: citrate (pro-3S)-lyase subunit beta [K01644; EC 4.1.3.34]
  B5S52_12910: citrate lyase subunit alpha [K01643; EC 2.8.3.10]
  B5S52_12905: citrate lyase holo-[acyl-carrier protein] synthase [K05964; EC 2.7.7.61]
  B5S52_12900: triphosphoribosyl-dephospho-CoA synthase CitG [K05966; EC 2.4.2.52]
  B5S52_00255: two-component system sensor histidine kinase DcuS [K07701; EC 2.7.13.3]
  B5S52_00260: two-component system response regulator DcuR [K07703]
  B5S52_14505: anaerobic C4-dicarboxylate transporter [K07792]
  B5S52_14025: NAD-dependent malic enzyme [K00027; EC 1.1.1.38]
  B5S52_00285: malate permease [K11616]
  B5S52_01455: sensor histidine kinase [K27882; EC 2.7.13.3]
  B5S52_05800: DNA-binding response regulator [K27883]
  B5S52_16075: carbon starvation protein A [K23676]
  B5S52_12285: sensor histidine kinase [K27884; EC 2.7.13.3]
  B5S52_12280: DNA-binding response regulator [K27885]
  B5S52_12275: MFS transporter [K08177]
  B5S52_10385: nitrate/nitrite two-component system sensor histidine kinase NarX [K07673; EC 2.7.13.3]
  B5S52_10380: DNA-binding response regulator [K07684]
  B5S52_09310: nitrate/nitrite two-component system sensor histidine kinase NarQ [K07674; EC 2.7.13.3]
  B5S52_09315: DNA-binding response regulator [K07685]
  B5S52_10395: nitrate reductase subunit alpha [K00370; EC 1.7.5.1, 1.7.99.-]
  B5S52_10400: nitrate reductase subunit beta [K00371; EC 1.7.5.1, 1.7.99.-]
  B5S52_10410: respiratory nitrate reductase subunit gamma [K00374; EC 1.7.5.1, 1.7.99.-]
  B5S52_10405: nitrate reductase molybdenum cofactor assembly chaperone [K00373]
  B5S52_15075: formate dehydrogenase-N subunit alpha [K08348; EC 1.17.5.3]
  B5S52_15085: formate dehydrogenase subunit gamma [K08350]
  B5S52_02720: fumarate reductase flavoprotein subunit [K00244; EC 1.3.5.1]
  B5S52_02715: succinate dehydrogenase/fumarate reductase iron-sulfur subunit [K00245; EC 1.3.5.1]
  B5S52_02710: fumarate reductase subunit C [K00246]
  B5S52_02705: fumarate reductase subunit D [K00247]
  B5S52_14645: regulatory protein UhpC [K07783]
  B5S52_14640: sensor histidine kinase [K20263; EC 2.7.13.3]
  B5S52_14635: DNA-binding response regulator [K20264]
  B5S52_04955: Rcs stress response system protein RcsF [K06080]
  B5S52_15990: two-component system sensor histidine kinase/response regulator [K07677; EC 2.7.13.3]
  B5S52_15980: phosphotransferase RcsD [K07676; EC 2.7.13.3]
  B5S52_15985: DNA-binding response regulator [K07687]
  B5S52_04715: hybrid sensor histidine kinase/response regulator [K07678; EC 2.7.13.3]
  B5S52_08195: DNA-binding response regulator [K07689]
  B5S52_05690: carbon storage regulator [K03563]
  B5S52_07385: spore coat protein U [K27078]
  B5S52_07400: spore coat protein U [K27078]
  B5S52_07405: spore coat protein U [K27078]
  B5S52_07395: molecular chaperone [K07346]
  B5S52_07390: fimbrial assembly protein [K07347]
  B5S52_18215: pilin [K02651]
  B5S52_18205: Flp pilus assembly protein CpaB [K02279]
  B5S52_18200: type II and III secretion system protein [K02280]
  B5S52_18190: hypothetical protein [K02282]
  B5S52_18185: pilus assembly protein CpaF [K02283; EC 7.4.2.8]
  B5S52_18180: pilus assembly protein [K12510]
  B5S52_18175: pilus assembly protein [K12511]
  B5S52_16825: bifunctional uridylyltransferase/uridylyl-removing protein [K00990; EC 2.7.7.59]
  B5S52_06375: transcriptional regulator [K04751]
  B5S52_21860: two-component system sensor histidine kinase NtrB [K07708; EC 2.7.13.3]
  B5S52_21865: nitrogen regulation protein NR(I) [K07712]
  B5S52_21855: glutamine synthetase [K01915; EC 6.3.1.2]
  B5S52_00490: C4-dicarboxylate transporter DctA [K11103]
  B5S52_20405: RNA polymerase sigma-54 factor [K03092]
  B5S52_06360: two-component sensor histidine kinase [K07711; EC 2.7.13.3]
  B5S52_06370: two-component system response regulator GlrR [K07715]
  B5S52_08315: chemotaxis protein-glutamate O-methyltransferase [K00575; EC 2.1.1.80]
  B5S52_00035: chemotaxis protein [K03406]
  B5S52_00610: methyl-accepting chemotaxis protein [K03406]
  B5S52_00615: methyl-accepting chemotaxis protein [K03406]
  B5S52_00620: methyl-accepting chemotaxis protein [K03406]
  B5S52_00625: methyl-accepting chemotaxis protein [K03406]
  B5S52_01635: methyl-accepting chemotaxis protein [K03406]
  B5S52_04380: chemotaxis protein [K03406]
  B5S52_04420: diguanylate cyclase [K03406]
  B5S52_04475: methyl-accepting chemotaxis protein [K03406]
  B5S52_08725: methyl-accepting chemotaxis protein [K03406]
  B5S52_10545: methyl-accepting chemotaxis protein [K03406]
  B5S52_11295: chemotaxis protein [K03406]
  B5S52_12700: hypothetical protein [K03406]
  B5S52_13360: methyl-accepting chemotaxis protein [K03406]
  B5S52_14575: methyl-accepting chemotaxis protein [K03406]
  B5S52_15495: methyl-accepting chemotaxis protein [K03406]
  B5S52_16500: chemotaxis protein [K03406]
  B5S52_19555: methyl-accepting chemotaxis protein [K03406]
  B5S52_19565: chemotaxis protein [K03406]
  B5S52_21000: chemotaxis protein [K03406]
  B5S52_21005: methyl-accepting chemotaxis protein [K03406]
  B5S52_04425: methyl-accepting chemotaxis protein [K05874]
  B5S52_04600: methyl-accepting chemotaxis protein [K05874]
  B5S52_08310: methyl-accepting chemotaxis protein [K05874]
  B5S52_11670: methyl-accepting chemotaxis protein [K05874]
  B5S52_15775: methyl-accepting chemotaxis protein II [K05874]
  B5S52_19865: methyl-accepting chemotaxis protein [K05874]
  B5S52_04445: methyl-accepting chemotaxis protein [K05875]
  B5S52_12950: methyl-accepting chemotaxis protein [K05875]
  B5S52_12955: methyl-accepting chemotaxis protein [K05875]
  B5S52_21495: methyl-accepting chemotaxis protein [K05875]
  B5S52_21565: methyl-accepting chemotaxis protein [K05875]
  B5S52_03080: methyl-accepting chemotaxis protein [K05876]
  B5S52_03425: methyl-accepting chemotaxis protein [K05876]
  B5S52_08270: methyl-accepting chemotaxis protein [K05876]
  B5S52_04670: hypothetical protein [K03776]
  B5S52_10245: chemotaxis protein [K03776]
  B5S52_10250: chemotaxis protein [K03776]
  B5S52_08305: chemotaxis protein CheW [K03408]
  B5S52_08300: chemotaxis protein CheA [K03407; EC 2.7.13.3]
  B5S52_08325: response regulator [K03413]
  B5S52_08320: chemotaxis response regulator protein-glutamate methylesterase [K03412; EC 3.1.1.61, 3.5.1.44]
  B5S52_14295: chemotaxis protein CheV [K03415]
  B5S52_20045: C4-dicarboxylate ABC transporter [K11688]
  B5S52_20050: TRAP transporter small permease protein [K11689]
  B5S52_20055: hypothetical protein [K11690]
  artP (B5S52_15655): arginine transporter ATP-binding subunit [K10004; EC 7.4.2.1]
  B5S52_15650: amino acid ABC transporter permease [K10002]
  B5S52_15645: amino acid ABC transporter permease [K10003]
  B5S52_15640: glutamate/aspartate ABC transporter substrate-binding protein [K10001]
  B5S52_01965: transcriptional regulator Crp [K10914]
  B5S52_07840: cytochrome d terminal oxidase subunit 1 [K00425; EC 7.1.1.7]
  B5S52_15320: cytochrome bd-I ubiquinol oxidase subunit I [K00425; EC 7.1.1.7]
  B5S52_07835: cytochrome d ubiquinol oxidase subunit II [K00426; EC 7.1.1.7]
  B5S52_15315: cytochrome d ubiquinol oxidase subunit II [K00426; EC 7.1.1.7]
  B5S52_07830: cyd operon protein YbgT [K00424; EC 7.1.1.7]
  B5S52_15310: cyd operon protein YbgT [K00424; EC 7.1.1.7]
  B5S52_19655: hypothetical protein [K12340]
  B5S52_20185: outer membrane channel protein TolC [K12340]
  B5S52_15030: polysaccharide export protein Wza [K01991]
  B5S52_15025: protein tyrosine phosphatase [K25307; EC 3.1.3.48]
  B5S52_15020: tyrosine-protein kinase [K16692; EC 2.7.10.3]
  B5S52_01165: UDP-N-acetylglucosamine 2-epimerase (non-hydrolyzing) [K01791; EC 5.1.3.14]
  B5S52_01170: UDP-N-acetyl-D-mannosamine dehydrogenase [K02472; EC 1.1.1.336]
  B5S52_06380: pectinesterase A [K01051; EC 3.1.1.11]
  B5S52_21415: acyl-CoA thioesterase [K01051; EC 3.1.1.11]
  B5S52_10115: 1,3-beta-glucanase [K01179; EC 3.2.1.4]
  B5S52_16640: RNA polymerase subunit sigma [K23514]
  B5S52_18085: RNA polymerase subunit sigma [K23514]
  B5S52_18555: RNA polymerase subunit sigma-24 [K23514]
  B5S52_21720: RNA polymerase subunit sigma [K23514]
  B5S52_14475: iron dicitrate transport regulator FecR [K07165]
  B5S52_16645: iron dicitrate transport regulator FecR [K07165]
  B5S52_18080: iron dicitrate transport regulator FecR [K07165]
  B5S52_18560: iron dicitrate transport regulator FecR [K07165]
  B5S52_21715: iron dicitrate transport regulator FecR [K07165]
  B5S52_08355: anti-sigma-28 factor FlgM [K02398]
